One subsystem of EMBL GEMs Helicobacter cetorum MIT 99 5656, a genome-scale metabolic model of Helicobacter cetorum MIT 99 5656: 35 reactions and 29 genes.
The model file names no subsystems; reactions are grouped by the subsystem or pathway that their identifiers have in BiGG, VMH, KEGG or MetaCyc, so a group may be only a fragment of its pathway.

reaction | equation | compartment | EC | gene rule | PMID
5 Methylthio D ribose transport inout via proton symport | 5-Methylthio-D-ribose [extracellular space] + H+ [extracellular space] ⇌ 5-Methylthio-D-ribose [cytosol] + H+ [cytosol] | several | - | - | -
Adenosine transport in via proton symport | Adenosine [extracellular space] + H+ [extracellular space] → Adenosine [cytosol] + H+ [cytosol] | several | - | WP_014659086.1 | -
L asparagine reversible transport via proton symport | L-Asparagine [extracellular space] + H+ [extracellular space] ⇌ L-Asparagine [cytosol] + H+ [cytosol] | several | - | WP_014658781.1 | -
L aspartate reversible transport via proton symport | L-Aspartate [extracellular space] + H+ [extracellular space] ⇌ L-Aspartate [cytosol] + H+ [cytosol] | several | - | WP_014658781.1 | -
Cadmium transport out via ABC system | ATP [cytosol] + Cadmium [cytosol] + H2O [cytosol] → ADP [cytosol] + H+ [cytosol] + Phosphate [cytosol] + Cadmium [extracellular space] | several | 3.6.3.46 | WP_014659608.1 | -
Citrate transport in via Zn complex | Citrate [extracellular space] + H+ [extracellular space] + Zinc [extracellular space] → Citrate [cytosol] + H+ [cytosol] + Zinc [cytosol] | several | - | - | -
CMP transport inout via proton symport | CMP [extracellular space] + H+ [extracellular space] ⇌ CMP [cytosol] + H+ [cytosol] | several | - | - | -
Copper export via ATPase | ATP [cytosol] + Cu2+ [cytosol] + H2O [cytosol] → ADP [cytosol] + H+ [cytosol] + Phosphate [cytosol] + Cu2+ [extracellular space] | several | 3.6.3.4 | WP_014659758.1 | -
Cytidine transport in via proton symport | Cytidine [extracellular space] + H+ [extracellular space] → Cytidine [cytosol] + H+ [cytosol] | several | - | WP_014659086.1 | -
D-alanine transport via proton symport | D-Alanine [extracellular space] + H+ [extracellular space] ⇌ D-Alanine [cytosol] + H+ [cytosol] | several | - | WP_014658944.1 | -
Dodecanoate transport via proton symport | Dodecanoate (n-C12:0) [periplasm] + H+ [periplasm] → Dodecanoate (n-C12:0) [cytosol] + H+ [cytosol] | several | - | - | -
D-serine transport via proton symport | H+ [extracellular space] + D-Serine [extracellular space] ⇌ H+ [cytosol] + D-Serine [cytosol] | several | - | WP_014658944.1 | -
Iron (II) transport via ABC system | ATP [cytosol] + H2O [cytosol] + Fe2+ [extracellular space] → ADP [cytosol] + Fe2+ [cytosol] + H+ [cytosol] + Phosphate [cytosol] | several | - | WP_014659528.1 or WP_014659906.1 | -
Iron  III  dicitrate transport via ABC system | ATP [cytosol] + H2O [cytosol] + 2 Citrate [extracellular space] + Fe3+ [extracellular space] → ADP [cytosol] + 2 Citrate [cytosol] + Fe3+ [cytosol] + H+ [cytosol] + Phosphate [cytosol] | several | - | WP_014658855.1 or (WP_014659812.1 and WP_014659813.1) | -
D galactose transport in via proton symport | D-Galactose [extracellular space] + H+ [extracellular space] → D-Galactose [cytosol] + H+ [cytosol] | several | - | WP_014660148.1 | -
L-glutamine transport via ABC system | ATP [cytosol] + H2O [cytosol] + L-Glutamine [extracellular space] → ADP [cytosol] + L-Glutamine [cytosol] + H+ [cytosol] + Phosphate [cytosol] | several | 3.6.3.21 | WP_014660141.1 and WP_014660142.1 and WP_014660143.1 and WP_014660144.1 | -
L glutamate transport via proton symport  reversible | L-Glutamate [extracellular space] + H+ [extracellular space] ⇌ L-Glutamate [cytosol] + H+ [cytosol] | several | - | WP_014659417.1 | -
L isoleucine reversible transport via proton symport | H+ [extracellular space] + L-Isoleucine [extracellular space] ⇌ H+ [cytosol] + L-Isoleucine [cytosol] | several | - | WP_014659479.1 and WP_014659480.1 | -
L leucine reversible transport via proton symport | H+ [extracellular space] + L-Leucine [extracellular space] ⇌ H+ [cytosol] + L-Leucine [cytosol] | several | - | WP_014659479.1 and WP_014659480.1 | -
L malate reversible transport via proton symport | H+ [extracellular space] + L-Malate [extracellular space] ⇌ H+ [cytosol] + L-Malate [cytosol] | several | - | WP_014658781.1 | -
L-methionine transport via ABC system | ATP [cytosol] + H2O [cytosol] + L-Methionine [extracellular space] → ADP [cytosol] + H+ [cytosol] + L-Methionine [cytosol] + Phosphate [cytosol] | several | - | WP_014659263.1 and WP_014659276.1 and WP_014659497.1 | -
Sodium proton antiporter (H:NA is 2) | Sodium [cytosol] + 2 H+ [extracellular space] → 2 H+ [cytosol] + Sodium [extracellular space] | several | - | WP_014659855.1 | -
Nickel transport via ABC system | ATP [cytosol] + H2O [cytosol] + Nickel [extracellular space] → ADP [cytosol] + H+ [cytosol] + Nickel [cytosol] + Phosphate [cytosol] | several | 3.6.3.24 | WP_014659264.1 and WP_014659766.1 | -
Nitrate transport in via nitrite antiport | Nitrite [cytosol] + Nitrate [extracellular space] → Nitrate [cytosol] + Nitrite [extracellular space] | several | - | - | -
Octadecanoate transport via proton symport | H+ [periplasm] + Octadecanoate (n-C18:0) [periplasm] → H+ [cytosol] + Octadecanoate (n-C18:0) [cytosol] | several | - | - | -
Octadecenoate transport via proton symport | H+ [periplasm] + Octadecenoate (n-C18:1) [periplasm] → H+ [cytosol] + Octadecenoate (n-C18:1) [cytosol] | several | - | - | -
L phenylalanine reversible transport via proton symport | H+ [extracellular space] + L-Phenylalanine [extracellular space] ⇌ H+ [cytosol] + L-Phenylalanine [cytosol] | several | - | - | -
L-proline transport via ABC system | ATP [cytosol] + H2O [cytosol] + L-Proline [extracellular space] → ADP [cytosol] + H+ [cytosol] + Phosphate [cytosol] + L-Proline [cytosol] | several | - | WP_014659645.1 and WP_050854963.1 | -
D O Phosphoserine transport inout via proton symport | H+ [extracellular space] + D-O-Phosphoserine [extracellular space] ⇌ H+ [cytosol] + D-O-Phosphoserine [cytosol] | several | - | - | -
L serine reversible transport via proton symport | H+ [extracellular space] + L-Serine [extracellular space] ⇌ H+ [cytosol] + L-Serine [cytosol] | several | - | WP_014660017.1 | -
Sulfur diffusion | Sulfur [extracellular space] ⇌ Sulfur [cytosol] | several | - | none (spontaneous) | -
Sulfate transport via ABC system | ATP [cytosol] + H2O [cytosol] + Sulfate [extracellular space] → ADP [cytosol] + H+ [cytosol] + Phosphate [cytosol] + Sulfate [cytosol] | several | 3.6.3.25 | WP_014659898.1 | -
Tartrate/succinate antiporter | Succinate [cytosol] + L-tartrate [extracellular space] ⇌ L-tartrate [cytosol] + Succinate [extracellular space] | several | - | WP_014660063.1 | -
Thymidine transport in via proton symport | H+ [extracellular space] + Thymidine [extracellular space] → H+ [cytosol] + Thymidine [cytosol] | several | - | WP_014659086.1 | -
L valine reversible transport via proton symport | H+ [extracellular space] + L-Valine [extracellular space] ⇌ H+ [cytosol] + L-Valine [cytosol] | several | - | WP_014659479.1 and WP_014659480.1 | -

Genes: WP_014659086.1, WP_014658781.1, WP_014659608.1, WP_014659758.1, WP_014658944.1, WP_014659528.1, WP_014659906.1, WP_014658855.1, WP_014659812.1, WP_014659813.1, WP_014660148.1, WP_014660141.1, WP_014660142.1, WP_014660143.1, WP_014660144.1, WP_014659417.1, WP_014659479.1, WP_014659480.1, WP_014659263.1, WP_014659276.1, WP_014659497.1, WP_014659855.1, WP_014659264.1, WP_014659766.1, WP_014659645.1, WP_050854963.1, WP_014660017.1, WP_014659898.1, WP_014660063.1

Subsystem: Transport